Organism: Utricularia gibba
Source: MapMan bin assignment (PLAZA 5.0)

Genes assigned to this bin (3):
- unitig_88.g27657
- unitig_0.g1457
- unitig_27.g24826

MapMan bin: Lipid metabolism > galactolipid and sulfolipid biosynthesis > UDP-sulfoquinovose:DAG sulfoquinovosyltransferase
Identifier: 5.3.7
Parent bin: Lipid metabolism > galactolipid and sulfolipid biosynthesis
